Pathway: Ubiquinone and other terpenoid-quinone biosynthesis - Nocardioides euryhalodurans
KEGG pathway noy00130
Organism: Nocardioides euryhalodurans (Prokaryotes > Bacteria > Actinomycetota > Nocardioides)
Derived from the reference map by orthology, which does not show that the pathway is active here.
Class: Metabolism > Metabolism of cofactors and vitamins

Menaquinone biosynthesis, chorismate (+ polyprenyl-PP) => menaquinol (module M00116, partly present)
Step 1: Chorismate <=> Isochorismate (R01717, EC 5.4.4.2). Catalysed by menaquinone-specific isochorismate synthase: EXE57_09545.
Step 2: Isochorismate => 2-Succinyl-5-enolpyruvyl-6-hydroxy-3-cyclohexene-1-carboxylate. Isochorismate + 2-Oxoglutarate <=> 2-Succinyl-5-enolpyruvyl-6-hydroxy-3-cyclohexene-1-carboxylate + CO2 (R08165, EC 2.2.1.9). Catalysed by 2-succinyl-5-enolpyruvyl-6-hydroxy-3-cyclohexene-1-carboxylate synthase: menD (EXE57_09595).
Step 3: 2-Succinyl-5-enolpyruvyl-6-hydroxy-3-cyclohexene-1-carboxylate => (1R,6R)-6-Hydroxy-2-succinylcyclohexa-2,4-diene-1-carboxylate. Reaction R08166. No gene is listed for this step.
Step 4: (1R,6R)-6-Hydroxy-2-succinylcyclohexa-2,4-diene-1-carboxylate => 2-Succinylbenzoate. 2-Succinylbenzoate + H2O <=> (1R,6R)-6-Hydroxy-2-succinylcyclohexa-2,4-diene-1-carboxylate (R04031, EC 4.2.1.113). Catalysed by o-succinylbenzoate synthase: EXE57_09600.
Step 5: 2-Succinylbenzoate => 2-Succinylbenzoyl-CoA. ATP + 2-Succinylbenzoate + CoA <=> AMP + Diphosphate + 2-Succinylbenzoyl-CoA (R04030, EC 6.2.1.26). Catalysed by o-succinylbenzoate---CoA ligase: EXE57_09605.
Step 6: 2-Succinylbenzoyl-CoA <=> 1,4-Dihydroxy-2-naphthoyl-CoA. 2-Succinylbenzoyl-CoA <=> 1,4-Dihydroxy-2-naphthoyl-CoA + H2O (R07263, EC 4.1.3.36). Catalysed by naphthoate synthase: EXE57_10735.
Step 7: 1,4-Dihydroxy-2-naphthoyl-CoA => 1,4-Dihydroxy-2-naphthoate. Reaction R07262. No gene is listed for this step.
Step 8: 1,4-Dihydroxy-2-naphthoate + all-trans-Polyprenyl diphosphate => Demethylmenaquinol. all-trans-Polyprenyl diphosphate + 1,4-Dihydroxy-2-naphthoate <=> Demethylmenaquinol + Diphosphate + CO2 (R10757, EC 2.5.1.74). Catalysed by 1,4-dihydroxy-2-naphthoate polyprenyltransferase: EXE57_09660.
Step 9: Demethylmenaquinol => Menaquinol. Demethylmenaquinol + S-Adenosyl-L-methionine <=> Menaquinol + S-Adenosyl-L-homocysteine (R09736, EC 2.1.1.163). Catalysed by demethylmenaquinone methyltransferase / 2-methoxy-6-polyprenyl-1,4-benzoquinol methylase: EXE57_09525.

Further reactions
2-Methoxy-6-all-trans-polyprenyl-1,4-benzoquinol => 5-Methoxy-2-methyl-3-(all-trans-polyprenyl)benzene-1,4-diol. S-Adenosyl-L-methionine + 2-Methoxy-6-all-trans-polyprenyl-1,4-benzoquinol <=> S-Adenosyl-L-homocysteine + 5-Methoxy-2-methyl-3-(all-trans-polyprenyl)benzene-1,4-diol (R09737, EC 2.1.1.201). Catalysed by demethylmenaquinone methyltransferase / 2-methoxy-6-polyprenyl-1,4-benzoquinol methylase: EXE57_09525.
6-Amino-6-deoxyfutalosine => Futalosine. 6-Amino-6-deoxyfutalosine + H2O <=> Futalosine + Ammonia (R10695, EC 3.5.4.40). Catalysed by aminodeoxyfutalosine deaminase: EXE57_17590.
Phylloquinone => Phylloquinol. Phylloquinone + NADH + H+ <=> Phylloquinol + NAD+ (R03816, EC 1.6.5.2). Catalysed by NAD(P)H dehydrogenase (quinone): wrbA (EXE57_06660).
Menaquinone => Menaquinol. Menaquinone + H+ + NADH <=> Menaquinol + NAD+ (R02964, EC 1.6.5.2). Catalysed by NAD(P)H dehydrogenase (quinone): wrbA.
3-(4-Hydroxyphenyl)pyruvate => Homogentisate. 3-(4-Hydroxyphenyl)pyruvate + Oxygen <=> Homogentisate + CO2 (R02521, EC 1.13.11.27). Catalysed by 4-hydroxyphenylpyruvate dioxygenase: hppD (EXE57_17195).
2-Polyprenyl-6-methoxy-1,4-benzoquinone + S-Adenosyl-L-methionine <=> 2-Polyprenyl-3-methyl-6-methoxy-1,4-benzoquinone + S-Adenosyl-L-homocysteine (R08774). Catalysed by demethylmenaquinone methyltransferase / 2-methoxy-6-polyprenyl-1,4-benzoquinol methylase: EXE57_09525.
